germacrene biosynthesis

Organism: Dianthus caryophyllus
Source: CarnationCyc enzyme list, placed on PMN pathways by enzyme name (computationally predicted pathway/genome database)

Steps:
1. (2E,6E)-farnesyl diphosphate => (E,E)-germacrene B + diphosphate (EC 4.2.3.71; RXN-8553)
   no enzyme is linked to this step in the database
2. (2E,6E)-farnesyl diphosphate => germacrene C + diphosphate (EC 4.2.3.60; RXN-8561)
   no enzyme is linked to this step in the database
3. (2E,6E)-farnesyl diphosphate => (-)-germacrene D + diphosphate (EC 4.2.3.75; RXN-8562)
   enzyme: germacrene D synthase, encoded by DCA50121, DCA15600
4. (2E,6E)-farnesyl diphosphate => (+)-germacrene D + diphosphate (EC 4.2.3.77; RXN-8939)
   enzyme: germacrene D synthase, encoded by DCA50121, DCA15600
5. (2E,6E)-farnesyl diphosphate => (+)-(R)-germacrene-A + diphosphate (EC 4.2.3.23; RXN-11527)
   no enzyme is linked to this step in the database

Genes (2): DCA50121, DCA15600

Identifier: PWY-5733
Synonyms: germacrene pathway
Pathway class: Sesquiterpenoid Biosynthesis
Linked pathways: germacrene A -> costunolide biosynthesis I; (2E,6E)-farnesyl diphosphate -> trans, trans-farnesyl diphosphate biosynthesis
Expected taxonomic range: Magnoliopsida
Expected taxonomic range: Magnoliopsida
References: PMID 14756770, 16839518, 9701594, 12127586, 9482865, 12031443

Summary (from the reference record of this pathway):
Germacrenes are the bitter sesquiterpene olefins produced by a number of plants as compounds that possess antifeedant, antimicrobial and insecticidal properties and they are also insect pheromones. There are 4 known types of germacrenes, germacrene A, (E,E)-germacrene B, germacrene C, (-)-germacrene D, which are unstable due to their susceptibility to proton-induced cyclization towards α-selinen and β-selinene [PMID 9701594]. Most of these compounds can exist as enantiomers. germacrene A is postulated to be an intermediate bound to sesquiterpene cyclase in biosynthesis of patchoulol, aristolochene, capsidiol and vetispiradiene. (-)-germacrene D role in insect response studies shows that, the insect neurons targetting this compound, is highly selective for it amongst a host of similar compounds and conveys the significance of compounds as biological signals to the insects. Germacrene synthases, the specific sesquiterpene synthase that cyclizes (2E,6E)-farnesyl diphosphate into germacrenes have been isolated from a number of plants including, Solidago canadensis [PMID 12127586], Solanum lycopersicum [PMID 9482865], Lactuca sativa [PMID 12031443] and others. The enantiomeric-specific synthases produce different enantiomeric products [PMID 16839518]. The biosynthesis of these compounds involves stereoselective oxidizing enzymes that might be useful as catalysts in organic syntheses [PMID 9701594]. Active site modification and mutagenesis studies show that subtle changes in the active site residues are necessary for carrying out the synthesis of enantiomeric germacrenes [PMID 12127586].
